L-cysteine biosynthesis in Trichinella papuae

Class: Amino-acid biosynthesis. Proteins placed by automatic annotation (unreviewed entries).

Sub-pathway: L-cysteine from L-homocysteine and L-serine
Step 1 of 2: cystathionine beta-synthase (EC 4.2.1.22). Genes: Cbs (T10_10760, A0A0V1M9F7)
  L-homocysteine + L-serine = L,L-cystathionine + H2O [RHEA:10112]

Not placed at a step:
Other members. Genes: cth-2 (T10_3538, A0A0V1MMM8)
